Organism: Panaeolus cyanescens. Proteins placed by automatic annotation (unreviewed entries).

Member: glycogen(starch) synthase (EC 2.4.1.11). Genes: CVT24_013001 (A0A409VVT2)
  [(1->4)-alpha-D-glucosyl](n) + UDP-alpha-D-glucose = [(1->4)-alpha-D-glucosyl](n+1) + UDP + H(+) [RHEA:18549]
Other members. Genes: CVT24_008354 (A0A409VEX9)

Pathway: glycogen biosynthesis (glycan biosynthesis) in Panaeolus cyanescens.
